Pathway: Lysine biosynthesis - Candidatus Nanohalobium constans
KEGG pathway ncon00300
Organism: Candidatus Nanohalobium constans (Prokaryotes > Archaea > Nanohalarchaeota > Nanohalobium)
The steps and any description are KEGG's general ones. This genome's genes are matched to them by orthology.
Class: Metabolism > Amino acid metabolism

[Reactions]
  L-Aspartate 4-semialdehyde => (2S,4S)-4-Hydroxy-2,3,4,5-tetrahydrodipicolinate. L-Aspartate 4-semialdehyde + Pyruvate <=> (2S,4S)-4-Hydroxy-2,3,4,5-tetrahydrodipicolinate + H2O (R10147, EC 4.3.3.7). Catalysed by 4-hydroxy-tetrahydrodipicolinate synthase: dapA (LC1Nh_0540).
  N-Succinyl-LL-2,6-diaminoheptanedioate => LL-2,6-Diaminoheptanedioate. N-Succinyl-LL-2,6-diaminoheptanedioate + H2O <=> Succinate + LL-2,6-Diaminoheptanedioate (R02734, EC 3.5.1.18). Catalysed by succinyl-diaminopimelate desuccinylase: dapE (LC1Nh_0190), dapE2 (LC1Nh_0466).
